Organism: Raphanus sativus
Source: PlantRegMap
Method: promoter motif matches that lie in conserved elements or pass the FunTFBS conservation filter

Targets with a functional binding site (FunTFBS) (97):
Rsa1.0_05541.1_g00002.1, Rsa1.0_01540.1_g00004.1, Rsa1.0_04535.1_g00006.1, Rsa1.0_00221.1_g00011.1, Rsa1.0_00016.1_g00069.1, Rsa1.0_00204.1_g00022.1, Rsa1.0_00016.1_g00070.1, Rsa1.0_04856.1_g00002.1, Rsa1.0_00079.1_g00023.1, Rsa1.0_00257.1_g00001.1, Rsa1.0_03617.1_g00001.1, Rsa1.0_04021.1_g00002.1, Rsa1.0_05083.1_g00002.1, Rsa1.0_00392.1_g00009.1, Rsa1.0_00364.1_g00001.1, Rsa1.0_00192.1_g00022.1, Rsa1.0_00349.1_g00017.1, Rsa1.0_00201.1_g00021.1, Rsa1.0_00140.1_g00018.1, Rsa1.0_00065.1_g00045.1, Rsa1.0_00909.1_g00009.1, Rsa1.0_00087.1_g00017.1, Rsa1.0_01026.1_g00015.1, Rsa1.0_01743.1_g00010.1, Rsa1.0_00048.1_g00019.1,
Rsa1.0_00551.1_g00018.1, Rsa1.0_00359.1_g00008.1, Rsa1.0_00074.1_g00020.1, Rsa1.0_04500.1_g00002.1, Rsa1.0_01537.1_g00021.1, Rsa1.0_00192.1_g00021.1, Rsa1.0_01227.1_g00002.1, Rsa1.0_02967.1_g00004.1, Rsa1.0_00297.1_g00014.1, Rsa1.0_01611.1_g00006.1, Rsa1.0_03660.1_g00001.1, Rsa1.0_00779.1_g00011.1, Rsa1.0_01197.1_g00008.1, Rsa1.0_03985.1_g00002.1, Rsa1.0_00609.1_g00003.1, Rsa1.0_02242.1_g00001.1, Rsa1.0_02455.1_g00003.1, Rsa1.0_04602.1_g00001.1, Rsa1.0_00437.1_g00012.1, Rsa1.0_00279.1_g00012.1, Rsa1.0_00819.1_g00012.1, Rsa1.0_02736.1_g00004.1, Rsa1.0_00064.1_g00012.1, Rsa1.0_03046.1_g00001.1, Rsa1.0_02253.1_g00010.1,
Rsa1.0_00235.1_g00024.1, Rsa1.0_00009.1_g00030.1, Rsa1.0_01245.1_g00007.1, Rsa1.0_00178.1_g00002.1, Rsa1.0_03300.1_g00004.1, Rsa1.0_03107.1_g00007.1, Rsa1.0_02239.1_g00004.1, Rsa1.0_03484.1_g00003.1, Rsa1.0_00404.1_g00008.1, Rsa1.0_01562.1_g00002.1, Rsa1.0_00211.1_g00019.1, Rsa1.0_00111.1_g00001.1, Rsa1.0_01149.1_g00018.1, Rsa1.0_00303.1_g00004.1, Rsa1.0_00349.1_g00016.1, Rsa1.0_03502.1_g00005.1, Rsa1.0_01738.1_g00007.1, Rsa1.0_00240.1_g00004.1, Rsa1.0_01751.1_g00006.1, Rsa1.0_00178.1_g00003.1, Rsa1.0_03598.1_g00004.1, Rsa1.0_00094.1_g00013.1, Rsa1.0_00157.1_g00027.1, Rsa1.0_03680.1_g00001.1, Rsa1.0_00116.1_g00028.1,
Rsa1.0_01156.1_g00009.1, Rsa1.0_01785.1_g00002.1, Rsa1.0_02470.1_g00005.1, Rsa1.0_00079.1_g00024.1, Rsa1.0_00050.1_g00013.1, Rsa1.0_06196.1_g00001.1, Rsa1.0_00505.1_g00007.1, Rsa1.0_00102.1_g00023.1, Rsa1.0_00104.1_g00055.1, Rsa1.0_00075.1_g00009.1, Rsa1.0_01038.1_g00008.1, Rsa1.0_00226.1_g00019.1, Rsa1.0_01079.1_g00006.1, Rsa1.0_04475.1_g00001.1, Rsa1.0_01223.1_g00007.1, Rsa1.0_00394.1_g00019.1, Rsa1.0_03187.1_g00002.1, Rsa1.0_01507.1_g00001.1, Rsa1.0_00111.1_g00002.1, Rsa1.0_00575.1_g00010.1, Rsa1.0_01149.1_g00019.1, Rsa1.0_00178.1_g00005.1

Targets with a motif in a conserved element (422):
Rsa1.0_00001.1_g00004.1, Rsa1.0_00005.1_g00005.1, Rsa1.0_00006.1_g00025.1, Rsa1.0_00006.1_g00042.1, Rsa1.0_00006.1_g00055.1, Rsa1.0_00008.1_g00046.1, Rsa1.0_00008.1_g00068.1, Rsa1.0_00008.1_g00081.1, Rsa1.0_00009.1_g00021.1, Rsa1.0_00009.1_g00040.1, Rsa1.0_00009.1_g00044.1, Rsa1.0_00015.1_g00084.1, Rsa1.0_00017.1_g00089.1, Rsa1.0_00018.1_g00017.1, Rsa1.0_00019.1_g00032.1, Rsa1.0_00028.1_g00044.1, Rsa1.0_00033.1_g00007.1, Rsa1.0_00037.1_g00034.1, Rsa1.0_00041.1_g00018.1, Rsa1.0_00043.1_g00033.1, Rsa1.0_00043.1_g00034.1, Rsa1.0_00044.1_g00013.1, Rsa1.0_00044.1_g00050.1, Rsa1.0_00045.1_g00066.1, Rsa1.0_00047.1_g00017.1,
Rsa1.0_00051.1_g00009.1, Rsa1.0_00051.1_g00022.1, Rsa1.0_00053.1_g00021.1, Rsa1.0_00055.1_g00027.1, Rsa1.0_00060.1_g00015.1, Rsa1.0_00062.1_g00030.1, Rsa1.0_00064.1_g00004.1, Rsa1.0_00064.1_g00030.1, Rsa1.0_00064.1_g00033.1, Rsa1.0_00065.1_g00043.1, Rsa1.0_00067.1_g00020.1, Rsa1.0_00067.1_g00026.1, Rsa1.0_00067.1_g00053.1, Rsa1.0_00068.1_g00025.1, Rsa1.0_00080.1_g00008.1, Rsa1.0_00082.1_g00018.1, Rsa1.0_00085.1_g00007.1, Rsa1.0_00087.1_g00091.1, Rsa1.0_00088.1_g00005.1, Rsa1.0_00088.1_g00028.1, Rsa1.0_00088.1_g00035.1, Rsa1.0_00092.1_g00028.1, Rsa1.0_00100.1_g00018.1, Rsa1.0_00102.1_g00008.1, Rsa1.0_00108.1_g00074.1,
Rsa1.0_00109.1_g00013.1, Rsa1.0_00112.1_g00019.1, Rsa1.0_00115.1_g00014.1, Rsa1.0_00116.1_g00002.1, Rsa1.0_00116.1_g00035.1, Rsa1.0_00117.1_g00008.1, Rsa1.0_00118.1_g00013.1, Rsa1.0_00122.1_g00034.1, Rsa1.0_00124.1_g00033.1, Rsa1.0_00125.1_g00031.1, Rsa1.0_00127.1_g00022.1, Rsa1.0_00129.1_g00024.1, Rsa1.0_00131.1_g00037.1, Rsa1.0_00131.1_g00054.1, Rsa1.0_00134.1_g00017.1, Rsa1.0_00145.1_g00022.1, Rsa1.0_00152.1_g00032.1, Rsa1.0_00154.1_g00018.1, Rsa1.0_00158.1_g00001.1, Rsa1.0_00168.1_g00005.1, Rsa1.0_00168.1_g00009.1, Rsa1.0_00171.1_g00012.1, Rsa1.0_00179.1_g00001.1, Rsa1.0_00179.1_g00003.1, Rsa1.0_00182.1_g00008.1,
Rsa1.0_00185.1_g00018.1, Rsa1.0_00186.1_g00020.1, Rsa1.0_00187.1_g00027.1, Rsa1.0_00189.1_g00008.1, Rsa1.0_00193.1_g00007.1, Rsa1.0_00195.1_g00004.1, Rsa1.0_00195.1_g00031.1, Rsa1.0_00197.1_g00021.1, Rsa1.0_00205.1_g00035.1, Rsa1.0_00211.1_g00013.1, Rsa1.0_00211.1_g00027.1, Rsa1.0_00211.1_g00028.1, Rsa1.0_00213.1_g00007.1, Rsa1.0_00213.1_g00019.1, Rsa1.0_00215.1_g00008.1, Rsa1.0_00215.1_g00023.1, Rsa1.0_00217.1_g00014.1, Rsa1.0_00237.1_g00033.1, Rsa1.0_00237.1_g00043.1, Rsa1.0_00251.1_g00012.1, Rsa1.0_00251.1_g00034.1, Rsa1.0_00254.1_g00012.1, Rsa1.0_00264.1_g00011.1, Rsa1.0_00273.1_g00022.1, Rsa1.0_00273.1_g00025.1,
Rsa1.0_00284.1_g00012.1, Rsa1.0_00293.1_g00041.1, Rsa1.0_00301.1_g00016.1, Rsa1.0_00301.1_g00037.1, Rsa1.0_00307.1_g00009.1, Rsa1.0_00322.1_g00014.1, Rsa1.0_00324.1_g00004.1, Rsa1.0_00324.1_g00029.1, Rsa1.0_00326.1_g00005.1, Rsa1.0_00327.1_g00006.1, Rsa1.0_00332.1_g00018.1, Rsa1.0_00333.1_g00009.1, Rsa1.0_00336.1_g00029.1, Rsa1.0_00339.1_g00004.1, Rsa1.0_00339.1_g00034.1, Rsa1.0_00340.1_g00018.1, Rsa1.0_00360.1_g00009.1, Rsa1.0_00375.1_g00009.1, Rsa1.0_00376.1_g00008.1, Rsa1.0_00380.1_g00022.1, Rsa1.0_00383.1_g00015.1, Rsa1.0_00387.1_g00020.1, Rsa1.0_00388.1_g00008.1, Rsa1.0_00398.1_g00015.1, Rsa1.0_00409.1_g00019.1,
Rsa1.0_00416.1_g00005.1, Rsa1.0_00435.1_g00013.1, Rsa1.0_00442.1_g00002.1, Rsa1.0_00442.1_g00017.1, Rsa1.0_00453.1_g00009.1, Rsa1.0_00453.1_g00010.1, Rsa1.0_00453.1_g00017.1, Rsa1.0_00457.1_g00008.1, Rsa1.0_00457.1_g00017.1, Rsa1.0_00462.1_g00001.1, Rsa1.0_00467.1_g00010.1, Rsa1.0_00471.1_g00011.1, Rsa1.0_00471.1_g00017.1, Rsa1.0_00473.1_g00018.1, Rsa1.0_00477.1_g00005.1, Rsa1.0_00483.1_g00015.1, Rsa1.0_00486.1_g00012.1, Rsa1.0_00495.1_g00001.1, Rsa1.0_00497.1_g00002.1, Rsa1.0_00510.1_g00004.1, Rsa1.0_00512.1_g00003.1, Rsa1.0_00512.1_g00004.1, Rsa1.0_00514.1_g00011.1, Rsa1.0_00531.1_g00005.1, Rsa1.0_00531.1_g00014.1,
Rsa1.0_00543.1_g00004.1, Rsa1.0_00545.1_g00009.1, Rsa1.0_00545.1_g00010.1, Rsa1.0_00550.1_g00011.1, Rsa1.0_00555.1_g00001.1, Rsa1.0_00556.1_g00003.1, Rsa1.0_00556.1_g00039.1, Rsa1.0_00564.1_g00012.1, Rsa1.0_00571.1_g00022.1, Rsa1.0_00573.1_g00009.1, Rsa1.0_00600.1_g00013.1, Rsa1.0_00601.1_g00016.1, Rsa1.0_00612.1_g00014.1, Rsa1.0_00612.1_g00015.1, Rsa1.0_00612.1_g00017.1, Rsa1.0_00627.1_g00009.1, Rsa1.0_00632.1_g00007.1, Rsa1.0_00646.1_g00012.1, Rsa1.0_00661.1_g00006.1, Rsa1.0_00661.1_g00007.1, Rsa1.0_00671.1_g00013.1, Rsa1.0_00675.1_g00017.1, Rsa1.0_00679.1_g00002.1, Rsa1.0_00706.1_g00034.1, Rsa1.0_00708.1_g00002.1,
Rsa1.0_00708.1_g00007.1, Rsa1.0_00717.1_g00008.1, Rsa1.0_00719.1_g00003.1, Rsa1.0_00724.1_g00001.1, Rsa1.0_00728.1_g00011.1, Rsa1.0_00734.1_g00012.1, Rsa1.0_00736.1_g00006.1, Rsa1.0_00740.1_g00006.1, Rsa1.0_00740.1_g00007.1, Rsa1.0_00751.1_g00005.1, Rsa1.0_00761.1_g00001.1, Rsa1.0_00762.1_g00010.1, Rsa1.0_00771.1_g00001.1, Rsa1.0_00784.1_g00008.1, Rsa1.0_00786.1_g00005.1, Rsa1.0_00806.1_g00006.1, Rsa1.0_00825.1_g00004.1, Rsa1.0_00825.1_g00005.1, Rsa1.0_00849.1_g00009.1, Rsa1.0_00853.1_g00009.1, Rsa1.0_00873.1_g00003.1, Rsa1.0_00902.1_g00002.1, Rsa1.0_00907.1_g00011.1, Rsa1.0_00913.1_g00005.1, Rsa1.0_00921.1_g00005.1,
Rsa1.0_00931.1_g00008.1, Rsa1.0_00931.1_g00009.1, Rsa1.0_00936.1_g00002.1, Rsa1.0_00946.1_g00007.1, Rsa1.0_00950.1_g00011.1, Rsa1.0_00960.1_g00011.1, Rsa1.0_00962.1_g00003.1, Rsa1.0_00977.1_g00017.1, Rsa1.0_00989.1_g00002.1, Rsa1.0_00989.1_g00003.1, Rsa1.0_00996.1_g00002.1, Rsa1.0_00996.1_g00003.1, Rsa1.0_01018.1_g00013.1, Rsa1.0_01019.1_g00001.1, Rsa1.0_01039.1_g00001.1, Rsa1.0_01045.1_g00007.1, Rsa1.0_01076.1_g00005.1, Rsa1.0_01077.1_g00010.1, Rsa1.0_01078.1_g00011.1, Rsa1.0_01081.1_g00036.1, Rsa1.0_01097.1_g00007.1, Rsa1.0_01132.1_g00001.1, Rsa1.0_01196.1_g00010.1, Rsa1.0_01206.1_g00002.1, Rsa1.0_01212.1_g00006.1,
Rsa1.0_01219.1_g00009.1, Rsa1.0_01221.1_g00003.1, Rsa1.0_01232.1_g00005.1, Rsa1.0_01254.1_g00005.1, Rsa1.0_01261.1_g00002.1, Rsa1.0_01312.1_g00004.1, Rsa1.0_01322.1_g00003.1, Rsa1.0_01327.1_g00007.1, Rsa1.0_01344.1_g00003.1, Rsa1.0_01360.1_g00006.1, Rsa1.0_01390.1_g00003.1, Rsa1.0_01393.1_g00001.1, Rsa1.0_01393.1_g00002.1, Rsa1.0_01393.1_g00006.1, Rsa1.0_01401.1_g00008.1, Rsa1.0_01413.1_g00006.1, Rsa1.0_01469.1_g00002.1, Rsa1.0_01476.1_g00011.1, Rsa1.0_01484.1_g00002.1, Rsa1.0_01484.1_g00003.1, Rsa1.0_01502.1_g00008.1, Rsa1.0_01508.1_g00005.1, Rsa1.0_01508.1_g00006.1, Rsa1.0_01519.1_g00007.1, Rsa1.0_01519.1_g00008.1,
Rsa1.0_01525.1_g00007.1, Rsa1.0_01527.1_g00001.1, Rsa1.0_01534.1_g00007.1, Rsa1.0_01534.1_g00008.1, Rsa1.0_01544.1_g00001.1, Rsa1.0_01598.1_g00003.1, Rsa1.0_01657.1_g00002.1, Rsa1.0_01662.1_g00012.1, Rsa1.0_01667.1_g00002.1, Rsa1.0_01689.1_g00004.1, Rsa1.0_01696.1_g00013.1, Rsa1.0_01718.1_g00003.1, Rsa1.0_01720.1_g00005.1, Rsa1.0_01748.1_g00005.1, Rsa1.0_01767.1_g00007.1, Rsa1.0_01786.1_g00003.1, Rsa1.0_01791.1_g00007.1, Rsa1.0_01818.1_g00003.1, Rsa1.0_01833.1_g00007.1, Rsa1.0_01835.1_g00002.1, Rsa1.0_01835.1_g00003.1, Rsa1.0_01853.1_g00009.1, Rsa1.0_01876.1_g00003.1, Rsa1.0_01879.1_g00002.1, Rsa1.0_01883.1_g00004.1,
Rsa1.0_01942.1_g00004.1, Rsa1.0_01943.1_g00004.1, Rsa1.0_01980.1_g00004.1, Rsa1.0_01981.1_g00006.1, Rsa1.0_01983.1_g00006.1, Rsa1.0_01987.1_g00004.1, Rsa1.0_02007.1_g00001.1, Rsa1.0_02013.1_g00003.1, Rsa1.0_02041.1_g00002.1, Rsa1.0_02045.1_g00002.1, Rsa1.0_02087.1_g00005.1, Rsa1.0_02120.1_g00006.1, Rsa1.0_02126.1_g00001.1, Rsa1.0_02196.1_g00008.1, Rsa1.0_02197.1_g00003.1, Rsa1.0_02223.1_g00003.1, Rsa1.0_02229.1_g00006.1, Rsa1.0_02265.1_g00003.1, Rsa1.0_02297.1_g00005.1, Rsa1.0_02325.1_g00004.1, Rsa1.0_02326.1_g00003.1, Rsa1.0_02326.1_g00006.1, Rsa1.0_02347.1_g00002.1, Rsa1.0_02350.1_g00003.1, Rsa1.0_02356.1_g00002.1,
Rsa1.0_02363.1_g00004.1, Rsa1.0_02367.1_g00001.1, Rsa1.0_02369.1_g00003.1, Rsa1.0_02379.1_g00005.1, Rsa1.0_02404.1_g00004.1, Rsa1.0_02406.1_g00009.1, Rsa1.0_02461.1_g00003.1, Rsa1.0_02477.1_g00004.1, Rsa1.0_02477.1_g00005.1, Rsa1.0_02482.1_g00003.1, Rsa1.0_02503.1_g00004.1, Rsa1.0_02528.1_g00001.1, Rsa1.0_02538.1_g00001.1, Rsa1.0_02573.1_g00009.1, Rsa1.0_02601.1_g00004.1, Rsa1.0_02605.1_g00002.1, Rsa1.0_02608.1_g00006.1, Rsa1.0_02625.1_g00003.1, Rsa1.0_02625.1_g00004.1, Rsa1.0_02625.1_g00010.1, Rsa1.0_02628.1_g00006.1, Rsa1.0_02651.1_g00006.1, Rsa1.0_02663.1_g00003.1, Rsa1.0_02668.1_g00002.1, Rsa1.0_02671.1_g00001.1,
Rsa1.0_02710.1_g00006.1, Rsa1.0_02785.1_g00003.1, Rsa1.0_02799.1_g00003.1, Rsa1.0_02812.1_g00004.1, Rsa1.0_02825.1_g00003.1, Rsa1.0_02855.1_g00005.1, Rsa1.0_02870.1_g00007.1, Rsa1.0_02871.1_g00001.1, Rsa1.0_02888.1_g00003.1, Rsa1.0_02888.1_g00004.1, Rsa1.0_02930.1_g00006.1, Rsa1.0_02956.1_g00002.1, Rsa1.0_02964.1_g00002.1, Rsa1.0_02987.1_g00001.1, Rsa1.0_02990.1_g00001.1, Rsa1.0_02991.1_g00007.1, Rsa1.0_03026.1_g00001.1, Rsa1.0_03037.1_g00005.1, Rsa1.0_03038.1_g00003.1, Rsa1.0_03067.1_g00002.1, Rsa1.0_03093.1_g00003.1, Rsa1.0_03096.1_g00002.1, Rsa1.0_03100.1_g00002.1, Rsa1.0_03114.1_g00004.1, Rsa1.0_03114.1_g00005.1,
Rsa1.0_03174.1_g00002.1, Rsa1.0_03336.1_g00004.1, Rsa1.0_03365.1_g00003.1, Rsa1.0_03382.1_g00004.1, Rsa1.0_03399.1_g00004.1, Rsa1.0_03409.1_g00001.1, Rsa1.0_03414.1_g00001.1, Rsa1.0_03414.1_g00004.1, Rsa1.0_03425.1_g00002.1, Rsa1.0_03487.1_g00004.1, Rsa1.0_03487.1_g00005.1, Rsa1.0_03508.1_g00001.1, Rsa1.0_03528.1_g00005.1, Rsa1.0_03590.1_g00002.1, Rsa1.0_03592.1_g00005.1, Rsa1.0_03649.1_g00003.1, Rsa1.0_03665.1_g00003.1, Rsa1.0_03697.1_g00004.1, Rsa1.0_03826.1_g00006.1, Rsa1.0_03852.1_g00001.1, Rsa1.0_03865.1_g00001.1, Rsa1.0_03912.1_g00004.1, Rsa1.0_03964.1_g00003.1, Rsa1.0_03964.1_g00006.1, Rsa1.0_03992.1_g00004.1,
Rsa1.0_04028.1_g00001.1, Rsa1.0_04236.1_g00006.1, Rsa1.0_04282.1_g00001.1, Rsa1.0_04315.1_g00006.1, Rsa1.0_04396.1_g00002.1, Rsa1.0_04396.1_g00003.1, Rsa1.0_04423.1_g00001.1, Rsa1.0_04462.1_g00001.1, Rsa1.0_04478.1_g00004.1, Rsa1.0_04623.1_g00002.1, Rsa1.0_04700.1_g00003.1, Rsa1.0_04805.1_g00001.1, Rsa1.0_04848.1_g00004.1, Rsa1.0_05015.1_g00003.1, Rsa1.0_05015.1_g00004.1, Rsa1.0_05051.1_g00003.1, Rsa1.0_05112.1_g00002.1, Rsa1.0_05139.1_g00003.1, Rsa1.0_05177.1_g00004.1, Rsa1.0_05262.1_g00003.1, Rsa1.0_05412.1_g00001.1, Rsa1.0_05491.1_g00001.1, Rsa1.0_05509.1_g00005.1, Rsa1.0_05577.1_g00002.1, Rsa1.0_05596.1_g00001.1,
Rsa1.0_05648.1_g00002.1, Rsa1.0_05726.1_g00001.1, Rsa1.0_05799.1_g00002.1, Rsa1.0_05863.1_g00002.1, Rsa1.0_05890.1_g00002.1, Rsa1.0_05954.1_g00002.1, Rsa1.0_06009.1_g00003.1, Rsa1.0_06092.1_g00004.1, Rsa1.0_06154.1_g00001.1, Rsa1.0_06154.1_g00003.1, Rsa1.0_06228.1_g00001.1, Rsa1.0_06344.1_g00003.1, Rsa1.0_06344.1_g00004.1, Rsa1.0_06399.1_g00001.1, Rsa1.0_06516.1_g00002.1, Rsa1.0_06545.1_g00003.1, Rsa1.0_06547.1_g00002.1, Rsa1.0_06597.1_g00002.1, Rsa1.0_06721.1_g00002.1, Rsa1.0_06784.1_g00001.1, Rsa1.0_06803.1_g00003.1, Rsa1.0_06883.1_g00001.1

Regulon: Rsa1.0_00042.1_g00003.1 targets
